Organism: Triticum turgidum
Source: MapMan bin assignment (PLAZA 5.0)

Genes assigned to this bin (2):
- TRITD6Bv1G031930
- TRITD6Av1G022880

MapMan bin: DNA damage response > DNA damage sensing and signalling > DNA damage checkpoint activation > ATR-ATRIP DNA damage sensor complex > kinase co-activator component ATRIP
Identifier: 14.1.3.1.2
Parent bin: DNA damage response > DNA damage sensing and signalling > DNA damage checkpoint activation > ATR-ATRIP DNA damage sensor complex
